Organism: Mola mola. Proteins placed by automatic annotation (unreviewed entries).

Member: diphthine--ammonia ligase (EC 6.3.1.14). Genes: ENSMMOG00000009964.1 (A0A3Q3WE96)
  diphthine-[translation elongation factor 2] + NH4(+) + ATP = diphthamide-[translation elongation factor 2] + AMP + diphosphate + H(+) [RHEA:19753]
Member: 2-(3-amino-3-carboxypropyl)histidine synthase (EC 2.5.1.108). Genes: ENSMMOG00000014284.1 (A0A3Q3X9H6)
  L-histidyl-[translation elongation factor 2] + S-adenosyl-L-methionine = 2-[(3S)-amino-3-carboxypropyl]-L-histidyl-[translation elongation factor 2] + S-methyl-5'-thioadenosine + H(+) [RHEA:36783]
Member: diphthine methyl ester synthase (EC 2.1.1.314). Genes: ENSMMOG00000007736.1 (A0A3Q3WD93)
  2-[(3S)-amino-3-carboxypropyl]-L-histidyl-[translation elongation factor 2] + 4 S-adenosyl-L-methionine = diphthine methyl ester-[translation elongation factor 2] + 4 S-adenosyl-L-homocysteine + 3 H(+) [RHEA:42652]
Other members. Genes: ENSMMOG00000005439.1 (A0A3Q3VZB8)

Pathway: peptidyl-diphthamide biosynthesis (protein modification) in Mola mola.
